A KEGG organism pathway
Organism: Spongiibacter sp. IMCC21906 (Prokaryotes > Bacteria > other Gammaproteobacteria > Spongiibacter)
The steps and any description are KEGG's general ones. This genome's genes are matched to them by orthology.

## Reactions
- L-Alanine <=> D-Alanine (R00401, EC 5.1.1.1). Catalysed by alanine racemase: IMCC21906_01974.
- D-Alanine => D-Alanyl-D-alanine. ATP + 2 D-Alanine <=> ADP + Orthophosphate + D-Alanyl-D-alanine (R01150, EC 6.3.2.4). Catalysed by D-alanine-D-alanine ligase: IMCC21906_01219.
- D-Glutamate => UDP-N-acetylmuramoyl-L-alanyl-D-glutamate. ATP + UDP-N-acetylmuramoyl-L-alanine + D-Glutamate <=> ADP + Orthophosphate + UDP-N-acetylmuramoyl-L-alanyl-D-glutamate (R02783, EC 6.3.2.9). Catalysed by UDP-N-acetylmuramoylalanine--D-glutamate ligase: IMCC21906_01215.
- L-Glutamate <=> D-Glutamate (R00260, EC 5.1.1.3). Catalysed by glutamate racemase: IMCC21906_00572.
- D-Cysteine => Pyruvate. D-Cysteine + H2O <=> Hydrogen sulfide + Ammonia + Pyruvate (R01874, EC 4.4.1.15). Catalysed by D-cysteine desulfhydrase: IMCC21906_01972.
- LL-2,6-Diaminoheptanedioate <=> meso-2,6-Diaminoheptanedioate (R02735, EC 5.1.1.7). Catalysed by diaminopimelate epimerase: IMCC21906_00178.
- meso-2,6-Diaminoheptanedioate => L-Lysine. meso-2,6-Diaminoheptanedioate <=> L-Lysine + CO2 (R00451, EC 4.1.1.20). Catalysed by diaminopimelate decarboxylase: IMCC21906_00177.

Name of this pathway: D-Amino acid metabolism - Spongiibacter sp. IMCC21906
KEGG pathway spoi00470
Class: Metabolism > Metabolism of other amino acids
